Sucrose metabolism in Streptococcus pneumoniae TIGR4

Class: Glycan biosynthesis. Proteins placed by automatic annotation (unreviewed entries).

Other members. Genes: scrB (SP_1724, A0A0H2URG2)
